One subsystem of AGORA2 Citrobacter freundii FDAARGOS 73, a genome-scale metabolic model of Citrobacter freundii FDAARGOS 73, version 2.01: 28 reactions and 19 genes.

1. Cobinamide adenyltransferase, EC 2.5.1.17
   ATP + Cobinamide + H+ <-> Adenosyl cobinamide + triphosphate(5-)  (cytosol)
   Genes: Citrobacter_freundii_FDAARGOS_73__.RAST.CDS.836 or Citrobacter_freundii_FDAARGOS_73__.RAST.CDS.1845
   MetaNetX MNXR81868

2. Adenosyl cobinamide kinase, EC 2.7.1.156
   Adenosyl cobinamide + ATP -> Adenosyl cobinamide phosphate + ADP + H+  (cytosol)
   Genes: Citrobacter_freundii_FDAARGOS_73__.RAST.CDS.2255
   MetaNetX MNXR81559

3. Adenosyl cobinamide phosphate guanyltransferase, EC 2.7.1.156
   Adenosyl cobinamide phosphate + GTP + H+ -> Adenosine-GDP-cobinamide + Diphosphate  (cytosol)
   Genes: Citrobacter_freundii_FDAARGOS_73__.RAST.CDS.2255
   MetaNetX MNXR356

4. Adenosylcobalamin 5-phosphate synthase, EC 3.1.3.73
   Adenosine-GDP-cobinamide + N1-(alpha-D-ribosyl)-5,6-dimethylbenzimidazole -> Adenosylcobalamin + GMP + H+  (cytosol)
   Genes: Citrobacter_freundii_FDAARGOS_73__.RAST.CDS.2254
   MetaNetX MNXR81563

5. Adenosyl cobinamide kinase (GTP), EC 2.7.1.156
   Adenosyl cobinamide + GTP -> Adenosyl cobinamide phosphate + GDP + H+  (cytosol)
   Genes: Citrobacter_freundii_FDAARGOS_73__.RAST.CDS.2255
   MetaNetX MNXR85460

6. NADH cobIIalamin oxidoreductase, EC 1.16.1.4
   2 Cob(I)alamin + H+ + NAD+ <-> 2 Cob(II)alamin + NADH  (cytosol)
   Genes: Citrobacter_freundii_FDAARGOS_73__.RAST.CDS.2290
   MetaNetX MNXR84736

7. cobaltochelatase, EC 6.6.1.2
   ATP + Co2+ + H2O + Hydrogenobyrinate a,c diamide -> ADP + Cob(II)yrinate a,c diamide + 3 H+ + phosphate  (cytosol)
   Genes: Citrobacter_freundii_FDAARGOS_73__.RAST.CDS.5219
   MetaNetX MNXR82024

8. precorrin-8X methylmutase, EC 5.4.1.2
   cobalt-precorrin 8 <-> Cobyrinate  (cytosol)
   Genes: Citrobacter_freundii_FDAARGOS_73__.RAST.CDS.2270
   MetaNetX MNXR82041

9. Oxygen Independent coproporphyrinogen-III oxidase, EC 1.3.99.22
   2 S-Adenosyl-L-methionine + Coproporphyrinogen III -> 2 CO2 + 2 5-Deoxyadenosine + 2 L-methionine + Protoporphyrinogen IX  (cytosol)
   Genes: Citrobacter_freundii_FDAARGOS_73__.RAST.CDS.4428
   MetaNetX MNXR1273

10. protoporphyrinogen oxidase (anaerobic), EC 1.3.3.4
   3 Fumarate + Protoporphyrinogen IX -> Protoporphyrin + 3 Succinate  (cytosol)
   Genes: Citrobacter_freundii_FDAARGOS_73__.RAST.CDS.4417
   MetaNetX MNXR69778

11. cob(I)yrinic acid a,c-diamide adenosyltransferase, EC 2.5.1.17
   ATP + Cob(I)yrinate a,c diamide + H+ -> Adenosyl cobyrinate diamide + triphosphate(5-)  (cytosol)
   Genes: Citrobacter_freundii_FDAARGOS_73__.RAST.CDS.836 or Citrobacter_freundii_FDAARGOS_73__.RAST.CDS.1845
   MetaNetX MNXR82082

12. adenosylcobyric acid synthase (glutamine-hydrolysing), EC 6.3.5.10
   Adenosyl cobyrinate diamide + 4 ATP + 4 L-glutamine + 4 H2O -> adenosyl-cobyric acid + 4 ADP + 4 L-glutamate + 4 H+ + 4 phosphate  (cytosol)
   Genes: Citrobacter_freundii_FDAARGOS_73__.RAST.CDS.2256
   MetaNetX MNXR81554

13. adenosylcobinamide-phosphate synthase, EC 6.3.1.10
   adenosyl-cobyric acid + 1-Aminopropan-2-ol + ATP -> Adenosyl cobinamide + ADP + H+ + phosphate  (cytosol)
   Genes: Citrobacter_freundii_FDAARGOS_73__.RAST.CDS.2271
   MetaNetX MNXR81553

14. adenosylcobinamide-phosphate synthase, EC 6.3.1.10
   adenosyl-cobyric acid + D-1-Aminopropan-2-ol O-phosphate + ATP -> Adenosyl cobinamide phosphate + ADP + H+ + phosphate  (cytosol)
   Genes: Citrobacter_freundii_FDAARGOS_73__.RAST.CDS.2271
   MetaNetX MNXR469

15. precorrin-3B C17-methyltransferase, EC 2.1.1.131
   S-Adenosyl-L-methionine + Precorrin 3B -> S-Adenosyl-L-homocysteine + 3 H+ + Precorrin 4  (cytosol)
   Genes: Citrobacter_freundii_FDAARGOS_73__.RAST.CDS.2264
   MetaNetX MNXR4114

16. S adenosyl L methionine precorrin 1 C methyltransferase
   S-Adenosyl-L-methionine + Precorrin 1 <-> S-Adenosyl-L-homocysteine + dihydrosirohydrochlorin  (cytosol)
   Genes: Citrobacter_freundii_FDAARGOS_73__.RAST.CDS.3967 or Citrobacter_freundii_FDAARGOS_73__.RAST.CDS.834
   MetaNetX MNXR6043

17. S adenosyl L methionine uroporphyrinogen III C methyltransferase
   S-Adenosyl-L-methionine + Uroporphyrinogen III <-> S-Adenosyl-L-homocysteine + H+ + Precorrin 1  (cytosol)
   Genes: Citrobacter_freundii_FDAARGOS_73__.RAST.CDS.3967 or Citrobacter_freundii_FDAARGOS_73__.RAST.CDS.834
   MetaNetX MNXR5475

18. precorrin-2 C20-methyltransferase, EC 2.1.1.130
   S-Adenosyl-L-methionine + dihydrosirohydrochlorin -> S-Adenosyl-L-homocysteine + H+ + Precorrin 3 A  (cytosol)
   Genes: Citrobacter_freundii_FDAARGOS_73__.RAST.CDS.2261
   MetaNetX MNXR4115

19. sirohydrochlorin dehydrogenase (NAD), EC 1.3.1.76, 2.1.1.107
   dihydrosirohydrochlorin + NAD+ -> H+ + NADH + sirohydrochlorin  (cytosol)
   MetaNetX MNXR69898

20. sirohydrochlorin cobaltochelatase, irreversible, EC 4.99.1.3
   Co2+ + sirohydrochlorin -> cobalt-precorrin 2 + H+  (cytosol)
   Genes: Citrobacter_freundii_FDAARGOS_73__.RAST.CDS.2262
   MetaNetX MNXR85382

21. precorrin-2 C20-methyltransferase, EC 2.1.1.130
   S-Adenosyl-L-methionine + cobalt-precorrin 2 -> S-Adenosyl-L-homocysteine + cobalt-precorrin 3 + H+  (cytosol)
   Genes: Citrobacter_freundii_FDAARGOS_73__.RAST.CDS.2261
   MetaNetX MNXR82029

22. precorrin-3B C17-methyltransferase, EC 2.1.1.131
   S-Adenosyl-L-methionine + cobalt-precorrin 3 -> S-Adenosyl-L-homocysteine + cobalt-precorrin 4  (cytosol)
   Genes: Citrobacter_freundii_FDAARGOS_73__.RAST.CDS.2264
   MetaNetX MNXR68567

23. precorrin-4 C11-methyltransferase, EC 2.1.1.133
   S-Adenosyl-L-methionine + cobalt-precorrin 4 -> S-Adenosyl-L-homocysteine + cobalt-precorrin 5 + H+  (cytosol)
   Genes: Citrobacter_freundii_FDAARGOS_73__.RAST.CDS.2266
   MetaNetX MNXR68568

24. sirohydrochlorin ferrochelatase, EC 2.1.1.107, 1.3.1.76, 4.99.1.4
   Fe2+ + sirohydrochlorin -> 3 H+ + Siroheme  (cytosol)
   Genes: Citrobacter_freundii_FDAARGOS_73__.RAST.CDS.2262 or Citrobacter_freundii_FDAARGOS_73__.RAST.CDS.3967
   MetaNetX MNXR69900

25. precorrin-4 C11-methyltransferase, EC 2.1.1.133
   S-Adenosyl-L-methionine + Precorrin 4 -> S-Adenosyl-L-homocysteine + H+ + Precorrin 5  (cytosol)
   Genes: Citrobacter_freundii_FDAARGOS_73__.RAST.CDS.2266
   MetaNetX MNXR4113

26. precorrin-8X methylmutase, EC 5.4.1.2
   H+ + Precorrin 8 -> Hydrogenobyrinate  (cytosol)
   Genes: Citrobacter_freundii_FDAARGOS_73__.RAST.CDS.2270
   MetaNetX MNXR83577

27. alpha-ribazole 5-phosphate phosphatase, EC 3.1.3.-
   N1-(5-Phospho-alpha-D-ribosyl)-5,6-dimethylbenzimidazole + H2O -> phosphate + N1-(alpha-D-ribosyl)-5,6-dimethylbenzimidazole  (cytosol)
   Genes: Citrobacter_freundii_FDAARGOS_73__.RAST.CDS.765
   MetaNetX MNXR4671

28. threonine-phosphate decarboxylase, EC 4.1.1.81
   H+ + L-Threonine O-3-phosphate -> D-1-Aminopropan-2-ol O-phosphate + CO2  (cytosol)
   Genes: Citrobacter_freundii_FDAARGOS_73__.RAST.CDS.766
   MetaNetX MNXR5061

Genes: Citrobacter_freundii_FDAARGOS_73__.RAST.CDS.2255, Citrobacter_freundii_FDAARGOS_73__.RAST.CDS.2271, Citrobacter_freundii_FDAARGOS_73__.RAST.CDS.2256, Citrobacter_freundii_FDAARGOS_73__.RAST.CDS.2254, Citrobacter_freundii_FDAARGOS_73__.RAST.CDS.836, Citrobacter_freundii_FDAARGOS_73__.RAST.CDS.1845, Citrobacter_freundii_FDAARGOS_73__.RAST.CDS.2290, Citrobacter_freundii_FDAARGOS_73__.RAST.CDS.5219, Citrobacter_freundii_FDAARGOS_73__.RAST.CDS.2261, Citrobacter_freundii_FDAARGOS_73__.RAST.CDS.2264, Citrobacter_freundii_FDAARGOS_73__.RAST.CDS.2266, Citrobacter_freundii_FDAARGOS_73__.RAST.CDS.2270, Citrobacter_freundii_FDAARGOS_73__.RAST.CDS.4428, Citrobacter_freundii_FDAARGOS_73__.RAST.CDS.3967, Citrobacter_freundii_FDAARGOS_73__.RAST.CDS.834, Citrobacter_freundii_FDAARGOS_73__.RAST.CDS.4417, Citrobacter_freundii_FDAARGOS_73__.RAST.CDS.765, Citrobacter_freundii_FDAARGOS_73__.RAST.CDS.2262, Citrobacter_freundii_FDAARGOS_73__.RAST.CDS.766

Subsystem: Vitamin B12 metabolism